A KEGG organism pathway
Organism: Asterias amurensis (Northern Pacific seastar) (Eukaryotes > Animals > other Deuterostomes > Echinoderms)
Projected from a reference pathway through KEGG orthologs, so not all of it need apply to this organism.
Only part of this genome's gene assignments is listed here.

[Reaction sequence 1]
Step 1: sn-Glycerol 3-phosphate => 1-Acyl-sn-glycerol 3-phosphate. sn-Glycerol 3-phosphate + Acyl-CoA <=> 1-Acyl-sn-glycerol 3-phosphate + CoA (R00851, EC 2.3.1.15). Catalysed by glycerol-3-phosphate O-acyltransferase 1/2: 139940696.
Step 2: 1-Acyl-sn-glycerol 3-phosphate => Phosphatidate. Phosphatidate + CoA <=> 1-Acyl-sn-glycerol 3-phosphate + Acyl-CoA (R02241, EC 2.3.1.51). Catalysed by lysocardiolipin and lysophospholipid acyltransferase: 139943320; lysophospholipid acyltransferase 1/2: 139949497; lysophosphatidic acid acyltransferase / lysophosphatidylinositol acyltransferase: 139947141; lysophosphatidiate acyltransferase: 139952215.
Step 3: Phosphatidate => 1,2-Diacyl-sn-glycerol. Phosphatidate + H2O <=> 1,2-Diacyl-sn-glycerol + Orthophosphate (R02239, EC 3.1.3.4). Catalysed by phosphatidate phosphatase LPIN: 139949485; diacylglycerol diphosphate phosphatase / phosphatidate phosphatase: 139940519.
Step 4: 1,2-Diacyl-sn-glycerol => Triacylglycerol. Triacylglycerol + CoA <=> 1,2-Diacyl-sn-glycerol + Acyl-CoA (R02251, EC 2.3.1.20). Catalysed by diacylglycerol O-acyltransferase 1: 139935427.

[Reaction sequence 2]
Step 1: Triacylglycerol => 1,2-Diacyl-sn-glycerol. Triacylglycerol + H2O <=> 1,2-Diacyl-sn-glycerol + Fatty acid (R02250, EC 3.1.1.3). Catalysed by pancreatic triacylglycerol lipase: 139933823, 139933838, 139933859, 139944933.
Step 2: 1,2-Diacyl-sn-glycerol => 1-Acylglycerol. 1,2-Diacyl-sn-glycerol + H2O <=> 1-Acylglycerol + Fatty acid (R02687, EC 3.1.1.3). Catalysed by pancreatic triacylglycerol lipase: 139933823, 139933838, 139933859, 139944933.
Step 3: 1-Acylglycerol => Glycerol. 1-Acylglycerol + H2O <=> Glycerol + Fatty acid (R01351, EC 3.1.1.23). Catalysed by acylglycerol lipase: 139954170; abhydrolase domain-containing protein 16A: 139948335.

[Further reactions]
  Glycerol => sn-Glycerol 3-phosphate. ATP + Glycerol <=> ADP + sn-Glycerol 3-phosphate (R00847, EC 2.7.1.30). Catalysed by glycerol kinase: 139951554.
  1-Acylglycerol => 1-Acyl-sn-glycerol 3-phosphate. ATP + 1-Acylglycerol <=> ADP + 1-Acyl-sn-glycerol 3-phosphate (R02757, EC 2.7.1.94). Catalysed by acylglycerol kinase: 139935914.
  1-Acylglycerol => 1,2-Diacyl-sn-glycerol. Acyl-CoA + 1-Acylglycerol <=> CoA + 1,2-Diacyl-sn-glycerol (R03755, EC 2.3.1.22). Catalysed by 2-acylglycerol O-acyltransferase 2: 139945388; 2-acylglycerol O-acyltransferase 1: 139945442; DGAT1/2-independent enzyme synthesizing storage lipids: 139952208.
  1-Acylglycerol => 1,2-Diacyl-sn-glycerol. 2,3-Dehydroacyl-CoA + 1-Acylglycerol <=> CoA + 1,2-Diacyl-sn-glycerol (R03756, EC 2.3.1.22). Catalysed by 2-acylglycerol O-acyltransferase 2: 139945388; 2-acylglycerol O-acyltransferase 1: 139945442; DGAT1/2-independent enzyme synthesizing storage lipids: 139952208.
  Glycerone => Glycerone phosphate. ATP + Glycerone <=> ADP + Glycerone phosphate (R01011, EC 2.7.1.29). Catalysed by triose/dihydroxyacetone kinase / FAD-AMP lyase (cyclizing): 139936253.
  Glycerol <=> D-Glyceraldehyde. Glycerol + NAD+ <=> D-Glyceraldehyde + NADH + H+ (R01036, EC 1.1.1.21). Catalysed by aldehyde reductase: 139940349.
  D-Glyceraldehyde <=> D-Glycerate. D-Glyceraldehyde + NAD+ + H2O <=> D-Glycerate + NADH + H+ (R01752, EC 1.2.1.3). Catalysed by aldehyde dehydrogenase (NAD+): 139941353, 139941585; aldehyde dehydrogenase family 9 member A1: 139948431; aldehyde dehydrogenase family 7 member A1: 139942021.
  D-Glycerate => 2-Phospho-D-glycerate. D-Glycerate + ATP <=> 2-Phospho-D-glycerate + ADP (R08572, EC 2.7.1.165). Catalysed by glycerate 2-kinase: 139934011.
  Glycerol <=> D-Glyceraldehyde. Glycerol + NADP+ <=> D-Glyceraldehyde + NADPH + H+ (R01041, EC 1.1.1.21). Catalysed by aldehyde reductase: 139940349.

The pathway described above: Glycerolipid metabolism - Asterias amurensis (Northern Pacific seastar)
KEGG pathway aamu00561
Class: Metabolism > Lipid metabolism

[Modules complete in this genome]
  Acylglycerol degradation (M00098)
  Triacylglycerol biosynthesis (M00089)
